A KEGG organism pathway
Organism: Mesorhizobium ciceri biovar biserrulae (Prokaryotes > Bacteria > Alphaproteobacteria > Mesorhizobium)
Derived from the reference map by orthology, which does not show that the pathway is active here.

## Reaction sequence 1
1. Acetyl-[acyl-carrier protein] + Malonyl-[acyl-carrier protein] => Acetoacetyl-[acp]. Acetyl-[acyl-carrier protein] + Malonyl-[acyl-carrier protein] <=> Acetoacetyl-[acp] + CO2 + Acyl-carrier protein (R04355, EC 2.3.1.179, 2.3.1.41). Catalysed by 3-oxoacyl-[acyl-carrier-protein] synthase I: Mesci_0011, Mesci_6375; 3-oxoacyl-[acyl-carrier-protein] synthase II: Mesci_0565, Mesci_3419, Mesci_3420, Mesci_4749.
2. Acetoacetyl-[acp] <=> (3R)-3-Hydroxybutanoyl-[acyl-carrier protein]. (3R)-3-Hydroxybutanoyl-[acyl-carrier protein] + NADP+ <=> Acetoacetyl-[acp] + NADPH + H+ (R04533, EC 1.1.1.100). Catalysed by 3-oxoacyl-[acyl-carrier protein] reductase: Mesci_0645, Mesci_2095, Mesci_2838, Mesci_3910, Mesci_4112, Mesci_4406, Mesci_4751, Mesci_5395, Mesci_5859.
3. (3R)-3-Hydroxybutanoyl-[acyl-carrier protein] <=> But-2-enoyl-[acyl-carrier protein]. (3R)-3-Hydroxybutanoyl-[acyl-carrier protein] <=> But-2-enoyl-[acyl-carrier protein] + H2O (R04428, EC 4.2.1.59). Catalysed by 3-hydroxyacyl-[acyl-carrier protein] dehydratase / trans-2-decenoyl-[acyl-carrier protein] isomerase: Mesci_0010; 3-hydroxyacyl-[acyl-carrier-protein] dehydratase: Mesci_3973.
4. But-2-enoyl-[acyl-carrier protein] <=> Butyryl-[acp]. Butyryl-[acp] + NAD+ <=> But-2-enoyl-[acyl-carrier protein] + NADH + H+ (R04429, EC 1.3.1.9). Catalysed by enoyl-[acyl-carrier protein] reductase I: Mesci_0012, Mesci_5050. Alternatively: Butyryl-[acp] + NADP+ <=> But-2-enoyl-[acyl-carrier protein] + NADPH + H+ (R04430, EC 1.3.1.10). Catalysed by enoyl-[acyl-carrier protein] reductase I: Mesci_0012, Mesci_5050.
5. Butyryl-[acp] + Malonyl-[acyl-carrier protein] => 3-Oxohexanoyl-[acp]. Butyryl-[acp] + Malonyl-[acyl-carrier protein] <=> 3-Oxohexanoyl-[acp] + CO2 + Acyl-carrier protein (R04952, EC 2.3.1.179, 2.3.1.41). Catalysed by 3-oxoacyl-[acyl-carrier-protein] synthase I: Mesci_0011, Mesci_6375; 3-oxoacyl-[acyl-carrier-protein] synthase II: Mesci_0565, Mesci_3419, Mesci_3420, Mesci_4749.
6. 3-Oxohexanoyl-[acp] <=> (3R)-3-Hydroxyhexanoyl-[acyl-carrier protein]. (3R)-3-Hydroxyhexanoyl-[acyl-carrier protein] + NADP+ <=> 3-Oxohexanoyl-[acp] + NADPH + H+ (R04953, EC 1.1.1.100). Catalysed by 3-oxoacyl-[acyl-carrier protein] reductase: Mesci_0645, Mesci_2095, Mesci_2838, Mesci_3910, Mesci_4112, Mesci_4406, Mesci_4751, Mesci_5395, Mesci_5859.
7. (3R)-3-Hydroxyhexanoyl-[acyl-carrier protein] <=> trans-Hex-2-enoyl-[acp]. (3R)-3-Hydroxyhexanoyl-[acyl-carrier protein] <=> trans-Hex-2-enoyl-[acp] + H2O (R04954, EC 4.2.1.59). Catalysed by 3-hydroxyacyl-[acyl-carrier protein] dehydratase / trans-2-decenoyl-[acyl-carrier protein] isomerase: Mesci_0010; 3-hydroxyacyl-[acyl-carrier-protein] dehydratase: Mesci_3973.
8. trans-Hex-2-enoyl-[acp] <=> Hexanoyl-[acp]. Hexanoyl-[acp] + NAD+ <=> trans-Hex-2-enoyl-[acp] + NADH + H+ (R04955, EC 1.3.1.9). Catalysed by enoyl-[acyl-carrier protein] reductase I: Mesci_0012, Mesci_5050. Alternatively: Hexanoyl-[acp] + NADP+ <=> trans-Hex-2-enoyl-[acp] + NADPH + H+ (R04956, EC 1.3.1.10). Catalysed by enoyl-[acyl-carrier protein] reductase I: Mesci_0012, Mesci_5050.
9. Hexanoyl-[acp] + Malonyl-[acyl-carrier protein] => 3-Oxooctanoyl-[acp]. Hexanoyl-[acp] + Malonyl-[acyl-carrier protein] <=> 3-Oxooctanoyl-[acp] + CO2 + Acyl-carrier protein (R04957, EC 2.3.1.179, 2.3.1.41). Catalysed by 3-oxoacyl-[acyl-carrier-protein] synthase I: Mesci_0011, Mesci_6375; 3-oxoacyl-[acyl-carrier-protein] synthase II: Mesci_0565, Mesci_3419, Mesci_3420, Mesci_4749.
10. 3-Oxooctanoyl-[acp] <=> (3R)-3-Hydroxyoctanoyl-[acyl-carrier protein]. (3R)-3-Hydroxyoctanoyl-[acyl-carrier protein] + NADP+ <=> 3-Oxooctanoyl-[acp] + NADPH + H+ (R04536, EC 1.1.1.100). Catalysed by 3-oxoacyl-[acyl-carrier protein] reductase: Mesci_0645, Mesci_2095, Mesci_2838, Mesci_3910, Mesci_4112, Mesci_4406, Mesci_4751, Mesci_5395, Mesci_5859.
11. (3R)-3-Hydroxyoctanoyl-[acyl-carrier protein] <=> trans-Oct-2-enoyl-[acp]. (3R)-3-Hydroxyoctanoyl-[acyl-carrier protein] <=> trans-Oct-2-enoyl-[acp] + H2O (R04537, EC 4.2.1.59). Catalysed by 3-hydroxyacyl-[acyl-carrier protein] dehydratase / trans-2-decenoyl-[acyl-carrier protein] isomerase: Mesci_0010; 3-hydroxyacyl-[acyl-carrier-protein] dehydratase: Mesci_3973.
12. trans-Oct-2-enoyl-[acp] <=> Octanoyl-[acp]. Octanoyl-[acp] + NAD+ <=> trans-Oct-2-enoyl-[acp] + NADH + H+ (R04958, EC 1.3.1.9). Catalysed by enoyl-[acyl-carrier protein] reductase I: Mesci_0012, Mesci_5050. Alternatively: Octanoyl-[acp] + NADP+ <=> trans-Oct-2-enoyl-[acp] + NADPH + H+ (R04959, EC 1.3.1.10). Catalysed by enoyl-[acyl-carrier protein] reductase I: Mesci_0012, Mesci_5050.
13. Octanoyl-[acp] + Malonyl-[acyl-carrier protein] => 3-Oxodecanoyl-[acp]. Octanoyl-[acp] + Malonyl-[acyl-carrier protein] <=> 3-Oxodecanoyl-[acp] + CO2 + Acyl-carrier protein (R04960, EC 2.3.1.179, 2.3.1.41). Catalysed by 3-oxoacyl-[acyl-carrier-protein] synthase I: Mesci_0011, Mesci_6375; 3-oxoacyl-[acyl-carrier-protein] synthase II: Mesci_0565, Mesci_3419, Mesci_3420, Mesci_4749.
14. 3-Oxodecanoyl-[acp] <=> (3R)-3-Hydroxydecanoyl-[acyl-carrier protein]. (3R)-3-Hydroxydecanoyl-[acyl-carrier protein] + NADP+ <=> 3-Oxodecanoyl-[acp] + NADPH (R04534, EC 1.1.1.100). Catalysed by 3-oxoacyl-[acyl-carrier protein] reductase: Mesci_0645, Mesci_2095, Mesci_2838, Mesci_3910, Mesci_4112, Mesci_4406, Mesci_4751, Mesci_5395, Mesci_5859.
15. (3R)-3-Hydroxydecanoyl-[acyl-carrier protein] <=> trans-Dec-2-enoyl-[acp]. (3R)-3-Hydroxydecanoyl-[acyl-carrier protein] <=> trans-Dec-2-enoyl-[acp] + H2O (R04535, EC 4.2.1.59). Catalysed by 3-hydroxyacyl-[acyl-carrier protein] dehydratase / trans-2-decenoyl-[acyl-carrier protein] isomerase: Mesci_0010; 3-hydroxyacyl-[acyl-carrier-protein] dehydratase: Mesci_3973.
16. trans-Dec-2-enoyl-[acp] <=> Decanoyl-[acp]. Decanoyl-[acp] + NAD+ <=> trans-Dec-2-enoyl-[acp] + NADH + H+ (R04961, EC 1.3.1.9). Catalysed by enoyl-[acyl-carrier protein] reductase I: Mesci_0012, Mesci_5050. Alternatively: Decanoyl-[acp] + NADP+ <=> trans-Dec-2-enoyl-[acp] + NADPH + H+ (R04962, EC 1.3.1.10). Catalysed by enoyl-[acyl-carrier protein] reductase I: Mesci_0012, Mesci_5050.
17. Decanoyl-[acp] + Malonyl-[acyl-carrier protein] => 3-Oxododecanoyl-[acp]. Decanoyl-[acp] + Malonyl-[acyl-carrier protein] <=> 3-Oxododecanoyl-[acp] + CO2 + Acyl-carrier protein (R04963, EC 2.3.1.179, 2.3.1.41). Catalysed by 3-oxoacyl-[acyl-carrier-protein] synthase I: Mesci_0011, Mesci_6375; 3-oxoacyl-[acyl-carrier-protein] synthase II: Mesci_0565, Mesci_3419, Mesci_3420, Mesci_4749.
18. 3-Oxododecanoyl-[acp] <=> (3R)-3-Hydroxydodecanoyl-[acyl-carrier protein]. (3R)-3-Hydroxydodecanoyl-[acyl-carrier protein] + NADP+ <=> 3-Oxododecanoyl-[acp] + NADPH + H+ (R04964, EC 1.1.1.100). Catalysed by 3-oxoacyl-[acyl-carrier protein] reductase: Mesci_0645, Mesci_2095, Mesci_2838, Mesci_3910, Mesci_4112, Mesci_4406, Mesci_4751, Mesci_5395, Mesci_5859.
19. (3R)-3-Hydroxydodecanoyl-[acyl-carrier protein] <=> trans-Dodec-2-enoyl-[acp]. (3R)-3-Hydroxydodecanoyl-[acyl-carrier protein] <=> trans-Dodec-2-enoyl-[acp] + H2O (R04965, EC 4.2.1.59). Catalysed by 3-hydroxyacyl-[acyl-carrier protein] dehydratase / trans-2-decenoyl-[acyl-carrier protein] isomerase: Mesci_0010; 3-hydroxyacyl-[acyl-carrier-protein] dehydratase: Mesci_3973.
20. trans-Dodec-2-enoyl-[acp] <=> Dodecanoyl-[acyl-carrier protein]. Dodecanoyl-[acyl-carrier protein] + NAD+ <=> trans-Dodec-2-enoyl-[acp] + NADH + H+ (R04724, EC 1.3.1.9). Catalysed by enoyl-[acyl-carrier protein] reductase I: Mesci_0012, Mesci_5050. Alternatively: Dodecanoyl-[acyl-carrier protein] + NADP+ <=> trans-Dodec-2-enoyl-[acp] + NADPH + H+ (R04725, EC 1.3.1.10). Catalysed by enoyl-[acyl-carrier protein] reductase I: Mesci_0012, Mesci_5050.
21. Dodecanoyl-[acyl-carrier protein] + Malonyl-[acyl-carrier protein] => 3-Oxotetradecanoyl-[acp]. Dodecanoyl-[acyl-carrier protein] + Malonyl-[acyl-carrier protein] <=> 3-Oxotetradecanoyl-[acp] + CO2 + Acyl-carrier protein (R04726, EC 2.3.1.179, 2.3.1.41). Catalysed by 3-oxoacyl-[acyl-carrier-protein] synthase I: Mesci_0011, Mesci_6375; 3-oxoacyl-[acyl-carrier-protein] synthase II: Mesci_0565, Mesci_3419, Mesci_3420, Mesci_4749.
22. 3-Oxotetradecanoyl-[acp] <=> (3R)-3-Hydroxytetradecanoyl-[acyl-carrier protein]. (3R)-3-Hydroxytetradecanoyl-[acyl-carrier protein] + NADP+ <=> 3-Oxotetradecanoyl-[acp] + NADPH + H+ (R04566, EC 1.1.1.100). Catalysed by 3-oxoacyl-[acyl-carrier protein] reductase: Mesci_0645, Mesci_2095, Mesci_2838, Mesci_3910, Mesci_4112, Mesci_4406, Mesci_4751, Mesci_5395, Mesci_5859.
23. (3R)-3-Hydroxytetradecanoyl-[acyl-carrier protein] <=> trans-Tetradec-2-enoyl-[acp]. (3R)-3-Hydroxytetradecanoyl-[acyl-carrier protein] <=> trans-Tetradec-2-enoyl-[acp] + H2O (R04568, EC 4.2.1.59). Catalysed by 3-hydroxyacyl-[acyl-carrier protein] dehydratase / trans-2-decenoyl-[acyl-carrier protein] isomerase: Mesci_0010; 3-hydroxyacyl-[acyl-carrier-protein] dehydratase: Mesci_3973.
24. trans-Tetradec-2-enoyl-[acp] <=> Tetradecanoyl-[acp]. Tetradecanoyl-[acp] + NAD+ <=> trans-Tetradec-2-enoyl-[acp] + NADH + H+ (R04966, EC 1.3.1.9). Catalysed by enoyl-[acyl-carrier protein] reductase I: Mesci_0012, Mesci_5050. Alternatively: Tetradecanoyl-[acp] + NADP+ <=> trans-Tetradec-2-enoyl-[acp] + NADPH + H+ (R04967, EC 1.3.1.10). Catalysed by enoyl-[acyl-carrier protein] reductase I: Mesci_0012, Mesci_5050.
25. Tetradecanoyl-[acp] + Malonyl-[acyl-carrier protein] => 3-Oxohexadecanoyl-[acp]. Tetradecanoyl-[acp] + Malonyl-[acyl-carrier protein] <=> 3-Oxohexadecanoyl-[acp] + CO2 + Acyl-carrier protein (R04968, EC 2.3.1.179, 2.3.1.41). Catalysed by 3-oxoacyl-[acyl-carrier-protein] synthase I: Mesci_0011, Mesci_6375; 3-oxoacyl-[acyl-carrier-protein] synthase II: Mesci_0565, Mesci_3419, Mesci_3420, Mesci_4749.
26. 3-Oxohexadecanoyl-[acp] <=> (3R)-3-Hydroxypalmitoyl-[acyl-carrier protein]. (3R)-3-Hydroxypalmitoyl-[acyl-carrier protein] + NADP+ <=> 3-Oxohexadecanoyl-[acp] + NADPH + H+ (R04543, EC 1.1.1.100). Catalysed by 3-oxoacyl-[acyl-carrier protein] reductase: Mesci_0645, Mesci_2095, Mesci_2838, Mesci_3910, Mesci_4112, Mesci_4406, Mesci_4751, Mesci_5395, Mesci_5859.
27. (3R)-3-Hydroxypalmitoyl-[acyl-carrier protein] <=> trans-Hexadec-2-enoyl-[acp]. (3R)-3-Hydroxypalmitoyl-[acyl-carrier protein] <=> trans-Hexadec-2-enoyl-[acp] + H2O (R04544, EC 4.2.1.59). Catalysed by 3-hydroxyacyl-[acyl-carrier protein] dehydratase / trans-2-decenoyl-[acyl-carrier protein] isomerase: Mesci_0010; 3-hydroxyacyl-[acyl-carrier-protein] dehydratase: Mesci_3973.
28. trans-Hexadec-2-enoyl-[acp] <=> Hexadecanoyl-[acp]. Hexadecanoyl-[acp] + NAD+ <=> trans-Hexadec-2-enoyl-[acp] + NADH + H+ (R04969, EC 1.3.1.9). Catalysed by enoyl-[acyl-carrier protein] reductase I: Mesci_0012, Mesci_5050. Alternatively: Hexadecanoyl-[acp] + NADP+ <=> trans-Hexadec-2-enoyl-[acp] + NADPH + H+ (R04970, EC 1.3.1.10). Catalysed by enoyl-[acyl-carrier protein] reductase I: Mesci_0012, Mesci_5050.

## Reaction sequence 2 (genes listed for only part of it)
1. Acetyl-CoA <=> Malonyl-CoA. ATP + Acetyl-CoA + HCO3- <=> ADP + Orthophosphate + Malonyl-CoA (R00742, EC 6.4.1.2). Catalysed by acetyl-CoA carboxylase, biotin carboxylase subunit: Mesci_3557, Mesci_5404, Mesci_6225; acetyl-CoA carboxylase carboxyl transferase subunit alpha: Mesci_1504; acetyl-CoA carboxylase carboxyl transferase subunit beta: Mesci_0452; acetyl-CoA carboxylase biotin carboxyl carrier protein: Mesci_3558, Mesci_5403, Mesci_6224, Mesci_6226.
2. Malonyl-CoA => Malonyl-[acyl-carrier protein]. Malonyl-CoA + Acyl-carrier protein <=> CoA + Malonyl-[acyl-carrier protein] (R01626, EC 2.3.1.39). Catalysed by [acyl-carrier-protein] S-malonyltransferase: Mesci_4752.
3. From the substrate of step 1: Acetyl-CoA => Acetyl-[acyl-carrier protein]. Reaction R01624. No gene is listed for this step.
4. Acetyl-[acyl-carrier protein] + Malonyl-[acyl-carrier protein] => Acetoacetyl-[acp]. Reaction R04355 (Mesci_0011, Mesci_6375, Mesci_0565, Mesci_3419, Mesci_3420, Mesci_4749), as in step 1 of reaction sequence 1.
Alternative to steps 3-4: Acetyl-CoA + Malonyl-[acyl-carrier protein] => Acetoacetyl-[acp]. Acetyl-CoA + Malonyl-[acyl-carrier protein] <=> Acetoacetyl-[acp] + CoA + CO2 (R10707, EC 2.3.1.180). Catalysed by 3-oxoacyl-[acyl-carrier-protein] synthase III: Mesci_4461, Mesci_5584.

## Further reactions
Hexadecanoic acid => Palmitoyl-CoA. ATP + Hexadecanoic acid + CoA <=> AMP + Palmitoyl-CoA + Diphosphate (R01280, EC 6.2.1.3). Catalysed by long-chain-fatty-acid---CoA ligase: Mesci_0122.
Acyl-[acyl-carrier protein] + Malonyl-[acyl-carrier protein] => 3-Oxoacyl-[acyl-carrier protein]. Acyl-[acyl-carrier protein] + Malonyl-[acyl-carrier protein] <=> 3-Oxoacyl-[acyl-carrier protein] + CO2 + Acyl-carrier protein (R02768, EC 2.3.1.179, 2.3.1.41). Catalysed by 3-oxoacyl-[acyl-carrier-protein] synthase I: Mesci_0011, Mesci_6375; 3-oxoacyl-[acyl-carrier-protein] synthase II: Mesci_0565, Mesci_3419, Mesci_3420, Mesci_4749.
3-Oxoacyl-[acyl-carrier protein] <=> (3R)-3-Hydroxyacyl-[acyl-carrier protein]. (3R)-3-Hydroxyacyl-[acyl-carrier protein] + NADP+ <=> 3-Oxoacyl-[acyl-carrier protein] + NADPH + H+ (R02767, EC 1.1.1.100). Catalysed by 3-oxoacyl-[acyl-carrier protein] reductase: Mesci_0645, Mesci_2095, Mesci_2838, Mesci_3910, Mesci_4112, Mesci_4406, Mesci_4751, Mesci_5395, Mesci_5859.
(3R)-3-Hydroxyacyl-[acyl-carrier protein] <=> trans-2,3-Dehydroacyl-[acyl-carrier protein]. (3R)-3-Hydroxyacyl-[acyl-carrier protein] <=> trans-2,3-Dehydroacyl-[acyl-carrier protein] + H2O (R10208, EC 4.2.1.59). Catalysed by 3-hydroxyacyl-[acyl-carrier protein] dehydratase / trans-2-decenoyl-[acyl-carrier protein] isomerase: Mesci_0010; 3-hydroxyacyl-[acyl-carrier-protein] dehydratase: Mesci_3973.
trans-2,3-Dehydroacyl-[acyl-carrier protein] <=> Acyl-[acyl-carrier protein]. Acyl-[acyl-carrier protein] + NAD+ <=> trans-2,3-Dehydroacyl-[acyl-carrier protein] + NADH + H+ (R01403, EC 1.3.1.9). Catalysed by enoyl-[acyl-carrier protein] reductase I: Mesci_0012, Mesci_5050.
trans-2,3-Dehydroacyl-[acyl-carrier protein] <=> Acyl-[acyl-carrier protein]. Acyl-[acyl-carrier protein] + NADP+ <=> trans-2,3-Dehydroacyl-[acyl-carrier protein] + NADPH + H+ (R01404, EC 1.3.1.10). Catalysed by enoyl-[acyl-carrier protein] reductase I: Mesci_0012, Mesci_5050.
Hexadecanoyl-[acp] + Malonyl-[acyl-carrier protein] => 3-Oxostearoyl-[acp]. Hexadecanoyl-[acp] + Malonyl-[acyl-carrier protein] <=> 3-Oxostearoyl-[acp] + Acyl-carrier protein + CO2 (R07762, EC 2.3.1.179, 2.3.1.41). Catalysed by 3-oxoacyl-[acyl-carrier-protein] synthase I: Mesci_0011, Mesci_6375; 3-oxoacyl-[acyl-carrier-protein] synthase II: Mesci_0565, Mesci_3419, Mesci_3420, Mesci_4749.
3-Oxostearoyl-[acp] <=> (3R)-3-Hydroxyoctadecanoyl-[acyl-carrier protein]. 3-Oxostearoyl-[acp] + NADPH + H+ <=> (3R)-3-Hydroxyoctadecanoyl-[acyl-carrier protein] + NADP+ (R07763, EC 1.1.1.100). Catalysed by 3-oxoacyl-[acyl-carrier protein] reductase: Mesci_0645, Mesci_2095, Mesci_2838, Mesci_3910, Mesci_4112, Mesci_4406, Mesci_4751, Mesci_5395, Mesci_5859.
(3R)-3-Hydroxyoctadecanoyl-[acyl-carrier protein] <=> (2E)-Octadecenoyl-[acp]. (3R)-3-Hydroxyoctadecanoyl-[acyl-carrier protein] <=> (2E)-Octadecenoyl-[acp] + H2O (R07764, EC 2.3.1.-, 4.2.1.-). Catalysed by 3-hydroxyacyl-[acyl-carrier-protein] dehydratase: Mesci_3973.
(2E)-Octadecenoyl-[acp] <=> Octadecanoyl-[acyl-carrier protein]. (2E)-Octadecenoyl-[acp] + NADH + H+ <=> Octadecanoyl-[acyl-carrier protein] + NAD+ (R07765, EC 1.3.1.9). Catalysed by enoyl-[acyl-carrier protein] reductase I: Mesci_0012, Mesci_5050.
trans-Dec-2-enoyl-[acp] <=> cis-Dec-3-enoyl-[acp] (R07639, EC 5.3.3.14). Catalysed by 3-hydroxyacyl-[acyl-carrier protein] dehydratase / trans-2-decenoyl-[acyl-carrier protein] isomerase: Mesci_0010.
Long-chain fatty acid => Long-chain acyl-CoA. ATP + Long-chain fatty acid + CoA <=> AMP + Diphosphate + Long-chain acyl-CoA (R00390, EC 6.2.1.3). Catalysed by long-chain-fatty-acid---CoA ligase: Mesci_0122.

## Other genes on the map
Mesci_4750: acyl carrier protein [K02078]

Name of this pathway: Fatty acid biosynthesis - Mesorhizobium ciceri biovar biserrulae
KEGG pathway mci00061
Class: Metabolism > Lipid metabolism

## Modules complete in this genome
beta-Oxidation, acyl-CoA synthesis (M00086)
Fatty acid biosynthesis, initiation (M00082)
Fatty acid biosynthesis, elongation (M00083)
